Organism: Marinomonas posidonica IVIA-Po-181. Proteins placed by automatic annotation (unreviewed entries).

Sub-pathway: N(2)-acetyl-L-ornithine from L-glutamate
Step 1 of 4: amino-acid N-acetyltransferase (EC 2.3.1.1). Genes: argA (Mar181_2740, F6CYT9)
  L-glutamate + acetyl-CoA = N-acetyl-L-glutamate + CoA + H(+) [RHEA:24292]
Step 1 of 4: amino-acid N-acetyltransferase (EC 2.3.1.1); glutamate N-acetyltransferase (EC 2.3.1.35). Genes: argJ (Mar181_1464, F6CXU5)
  L-glutamate + acetyl-CoA = N-acetyl-L-glutamate + CoA + H(+) [RHEA:24292]
  N(2)-acetyl-L-ornithine + L-glutamate = N-acetyl-L-glutamate + L-ornithine [RHEA:15349]
Step 2 of 4: acetylglutamate kinase (EC 2.7.2.8). Genes: argB (Mar181_3037, F6D1H5)
  N-acetyl-L-glutamate + ATP = N-acetyl-L-glutamyl 5-phosphate + ADP [RHEA:14629]
Step 3 of 4: N-acetyl-gamma-glutamyl-phosphate reductase (EC 1.2.1.38). Genes: argC (Mar181_2578, F6CXJ3)
  N-acetyl-L-glutamate 5-semialdehyde + phosphate + NADP(+) = N-acetyl-L-glutamyl 5-phosphate + NADPH + H(+) [RHEA:21588]
Step 4 of 4: acetylornithine transaminase (EC 2.6.1.11). Genes: argD (Mar181_2733, F6CYT2)
  N(2)-acetyl-L-ornithine + 2-oxoglutarate = N-acetyl-L-glutamate 5-semialdehyde + L-glutamate [RHEA:18049]

Sub-pathway: carbamoyl phosphate from bicarbonate
Step 1 of 1: carbamoyl-phosphate synthase (glutamine-hydrolyzing) (EC 6.3.5.5). Genes: carA (Mar181_0297, F6CXQ1)
  hydrogencarbonate + L-glutamine + 2 ATP + H2O = carbamoyl phosphate + L-glutamate + 2 ADP + phosphate + 2 H(+) [RHEA:18633]
  L-glutamine + H2O = L-glutamate + NH4(+) [RHEA:15889]
Step 1 of 1: carbamoyl-phosphate synthase (glutamine-hydrolyzing) (EC 6.3.5.5); carbamoyl-phosphate synthase (ammonia) (EC 6.3.4.16). Genes: carB (Mar181_0298, F6CXQ2)
  hydrogencarbonate + L-glutamine + 2 ATP + H2O = carbamoyl phosphate + L-glutamate + 2 ADP + phosphate + 2 H(+) [RHEA:18633]
  hydrogencarbonate + NH4(+) + 2 ATP = carbamoyl phosphate + 2 ADP + phosphate + 2 H(+) [RHEA:18029]

Sub-pathway: L-arginine from L-ornithine and carbamoyl phosphate
Step 2 of 3: argininosuccinate synthase (EC 6.3.4.5). Genes: argG (Mar181_2247, F6CUV7)
  L-citrulline + L-aspartate + ATP = 2-(N(omega)-L-arginino)succinate + AMP + diphosphate + H(+) [RHEA:10932]
Step 3 of 3: argininosuccinate lyase (EC 4.3.2.1). Genes: argH (Mar181_0714, F6CRK7)
  2-(N(omega)-L-arginino)succinate = fumarate + L-arginine [RHEA:24020]

Pathway: L-arginine biosynthesis (amino-acid biosynthesis) in Marinomonas posidonica IVIA-Po-181.
